7-cyano-7-deazaguanine biosynthesis in Vibrio qinghaiensis

Class: Purine metabolism. Proteins placed by automatic annotation (unreviewed entries).

Member: 6-carboxytetrahydropterin synthase (EC 4.1.2.50). Genes: queD (CCZ37_06890, A0A223MXM9)
  7,8-dihydroneopterin 3'-triphosphate + H2O = 6-carboxy-5,6,7,8-tetrahydropterin + triphosphate + acetaldehyde + 2 H(+) [RHEA:27966]
Member: 7-carboxy-7-deazaguanine synthase (EC 4.3.99.3). Genes: queE (CCZ37_06125, A0A223MX91)
  6-carboxy-5,6,7,8-tetrahydropterin + H(+) = 7-carboxy-7-carbaguanine + NH4(+) [RHEA:27974]
Member: 7-cyano-7-deazaguanine synthase (EC 6.3.4.20). Genes: queC (CCZ37_06130, A0A223MXG6)
  7-carboxy-7-carbaguanine + NH4(+) + 2 ATP = 7-cyano-7-carbaguanine + 2 AMP + 2 diphosphate + 2 H(+) [RHEA:27982]
